Organism: Pneumocystis wakefieldiae. Proteins placed by automatic annotation (unreviewed entries).

Sub-pathway: XMP from IMP
Step 1 of 1: IMP dehydrogenase (EC 1.1.1.205). Genes: MERGE_000433 (A0A899G6S8)
  IMP + NAD(+) + H2O = XMP + NADH + H(+) [RHEA:11708]

Pathway: XMP biosynthesis via de novo pathway (purine metabolism) in Pneumocystis wakefieldiae.
